RNA biosynthesis > RNA polymerase II-dependent transcription > transcription co-activation > SAGA complex > HAT histone acetyltransferase module > component SGF29
Physcomitrium patens, MapMan bin assignment (MapMan store resource 542)

Identifier: 15.3.4.3.1.4
Parent bin: RNA biosynthesis > RNA polymerase II-dependent transcription > transcription co-activation > SAGA complex > HAT histone acetyltransferase module

Genes assigned to this bin (2):
- pp3c21_7830v3.1
- pp3c18_8800v3.1
